Histidine biosynthesis in Oligella urethralis FDAARGOS 329

Genome GCF_002984485.1 (Betaproteobacteria); 9 of 11 orthologous groups present.

- PrsA, Phosphoribosylpyrophosphate synthetase (COG0462; EC 2.7.6.1): CEQ07_RS09665 (WP_105885964.1, 310 aa)
  D-ribose 5-phosphate + ATP = 5-phospho-alpha-D-ribose 1-diphosphate + AMP + H(+)
- HisG, ATP phosphoribosyltransferase (COG0040; EC 2.4.2.17): CEQ07_RS10405 (WP_018027122.1, 217 aa)
  1-(5-phospho-beta-D-ribosyl)-ATP + diphosphate = 5-phospho-alpha-D-ribose 1-diphosphate + ATP
- HisI2, Phosphoribosyl-ATP pyrophosphohydrolase (COG0140; EC 3.6.1.31): CEQ07_RS10375 (WP_018027116.1, 116 aa)
  1-(5-phospho-beta-D-ribosyl)-ATP + H2O = 1-(5-phospho-beta-D-ribosyl)-5'-AMP + diphosphate + H(+)
- HisI1, Phosphoribosyl-AMP cyclohydrolase (COG0139; EC 3.5.4.19): CEQ07_RS10380 (WP_018027117.1, 133 aa)
  1-(5-phospho-beta-D-ribosyl)-5'-AMP + H2O = 1-(5-phospho-beta-D-ribosyl)-5-[(5-phospho-beta-D-ribosylamino)methylideneamino]imidazole-4-carboxamide
- HisA, Phosphoribosylformimino-5-aminoimidazole carboxamide ribonucleotide (ProFAR) isomerase (COG0106; EC 5.3.1.16): CEQ07_RS10390 (WP_105885782.1, 250 aa)
  1-(5-phospho-beta-D-ribosyl)-5-[(5-phospho-beta-D-ribosylamino)methylideneamino]imidazole-4-carboxamide = 5-[(5-phospho-1-deoxy-D-ribulos-1-ylimino)methylamino]-1-(5-phospho-beta-D-ribosyl)imidazole-4-carboxamide
- HisF, Imidazole glycerol-phosphate, synthase subunit (COG0107; EC 4.3.2.10): CEQ07_RS10385 (WP_036559172.1, 267 aa)
  5-[(5-phospho-1-deoxy-D-ribulos-1-ylimino)methylamino]-1-(5-phospho-beta-D-ribosyl)imidazole-4-carboxamide + L-glutamine = D-erythro-1-(imidazol-4-yl)glycerol 3-phosphate + 5-amino-1-(5-phospho-beta-D-ribosyl)imidazole-4-carboxamide + L-glutamate + H(+)
- HisB2, Imidazole glycerol-phosphate dehydratase (COG0131; EC 4.2.1.19): CEQ07_RS10395 (WP_018027120.1, 195 aa)
  D-erythro-1-(imidazol-4-yl)glycerol 3-phosphate = 3-(imidazol-4-yl)-2-oxopropyl phosphate + H2O
- HisB1/GmhB, Histidinol phosphatase, HAD superfamily (COG0241; EC 3.1.3.15): CEQ07_RS03070 (WP_018026785.1, 187 aa)
  L-histidinol phosphate + H2O = L-histidinol + phosphate
- HisD, Histidinol dehydrogenase (COG0141; EC 1.1.1.23): CEQ07_RS10400 (WP_105885783.1, 433 aa)
  L-histidinol + 2 NAD(+) + H2O = L-histidine + 2 NADH + 3 H(+)
Not found in this genome: HisH (COG0118), HIS2 (COG1387)
